Other Amino Acid Metabolism in Cellulophaga fucicola DSM 24786
Subsystem of EMBL GEMs Cellulophaga fucicola DSM 24786, a genome-scale metabolic model of Cellulophaga fucicola DSM 24786. It holds 3 reactions and 2 genes.
The model file names no subsystems; reactions are grouped by the subsystem or pathway that their identifiers have in BiGG, VMH, KEGG or MetaCyc, so a group may be only a fragment of its pathway.

reaction | equation | compartment | EC | gene rule | PMID
Choline dehydrogenase | Choline + Nicotinamide adenine dinucleotide -> Betaine aldehyde + H+ + Nicotinamide adenine dinucleotide - reduced | cytosol | 1.1.1.1 | - | -
D amino acid oxidase | D-Alanine + H2O + O2 -> Hydrogen peroxide + Ammonium + Pyruvate | cytosol | 1.4.3.3 | WP_072304626.1 | -
G glutamyltransferase | L-Alanine + Reduced glutathione -> Cys-Gly + 5 L Glutamyl L alanine | cytosol | 2.3.2.2 | WP_072304402.1 | -

Genes: WP_072304626.1, WP_072304402.1